A KEGG organism pathway
Organism: Thiosulfatimonas sediminis (Prokaryotes > Bacteria > other Gammaproteobacteria > Thiosulfatimonas)
Genes are placed on KEGG's reference pathway by orthology. The organism may not use every step.

[Reactions]
  Malonyl-CoA + Acyl-carrier protein => Malonyl-[acyl-carrier protein]. Malonyl-CoA + Acyl-carrier protein <=> CoA + Malonyl-[acyl-carrier protein] (R01626, EC 2.3.1.39). Catalysed by [acyl-carrier-protein] S-malonyltransferase: fabD (THMIRHAS_16390).
  Apo-[acyl-carrier protein] => Acyl-carrier protein. CoA + Apo-[acyl-carrier protein] <=> Adenosine 3',5'-bisphosphate + Acyl-carrier protein (R01625, EC 2.7.8.7). Catalysed by holo-[acyl-carrier protein] synthase: acpS (THMIRHAS_14980).

[Other genes on the map]
  acpP (THMIRHAS_16370): acyl carrier protein [K02078]

The pathway described above: Mycolic acid biosynthesis - Thiosulfatimonas sediminis
KEGG pathway tse00074
Class: Metabolism > Lipid metabolism
